A KEGG organism pathway
Organism: Hahella chejuensis (Prokaryotes > Bacteria > other Gammaproteobacteria > Hahella)
The steps and any description are KEGG's general ones. This genome's genes are matched to them by orthology.

## Reaction sequence 1
1) L-Aspartate => 4-Phospho-L-aspartate. ATP + L-Aspartate <=> ADP + 4-Phospho-L-aspartate (R00480, EC 2.7.2.4). Catalysed by aspartate kinase: HCH_05208.
2) 4-Phospho-L-aspartate => L-Aspartate 4-semialdehyde. L-Aspartate 4-semialdehyde + Orthophosphate + NADP+ <=> 4-Phospho-L-aspartate + NADPH + H+ (R02291, EC 1.2.1.11). Catalysed by aspartate-semialdehyde dehydrogenase: asd (HCH_02431).
3) L-Aspartate 4-semialdehyde <=> L-Homoserine. L-Homoserine + NAD+ <=> L-Aspartate 4-semialdehyde + NADH + H+ (R01773, EC 1.1.1.3). Catalysed by homoserine dehydrogenase: thrA (HCH_01779). Alternatively: L-Homoserine + NADP+ <=> L-Aspartate 4-semialdehyde + NADPH + H+ (R01775, EC 1.1.1.3). Catalysed by homoserine dehydrogenase: thrA.
4) L-Homoserine => O-Phospho-L-homoserine. ATP + L-Homoserine <=> ADP + O-Phospho-L-homoserine (R01771, EC 2.7.1.39). Catalysed by phosphoserine / homoserine phosphotransferase: thrH (HCH_02661); homoserine kinase type II: thrB (HCH_06348).
5) O-Phospho-L-homoserine => L-Threonine. O-Phospho-L-homoserine + H2O <=> L-Threonine + Orthophosphate (R01466, EC 4.2.3.1). Catalysed by threonine synthase: thrC (HCH_01780).

## Reaction sequence 2
1) L-Aspartate => 4-Phospho-L-aspartate. Reaction R00480 (HCH_05208), as in step 1 of reaction sequence 1.
2) 4-Phospho-L-aspartate => L-Aspartate 4-semialdehyde. Reaction R02291 (asd), as in step 2 of reaction sequence 1.
3) L-Aspartate 4-semialdehyde => L-2,4-Diaminobutanoate. L-Glutamate + L-Aspartate 4-semialdehyde <=> 2-Oxoglutarate + L-2,4-Diaminobutanoate (R06977, EC 2.6.1.76). Catalysed by diaminobutyrate-2-oxoglutarate transaminase: gabT (HCH_01509).
4) L-2,4-Diaminobutanoate => N(gamma)-Acetyldiaminobutyrate. L-2,4-Diaminobutanoate + Acetyl-CoA <=> N(gamma)-Acetyldiaminobutyrate + CoA (R06978, EC 2.3.1.178). Catalysed by L-2,4-diaminobutyric acid acetyltransferase: HCH_01510.
5) N(gamma)-Acetyldiaminobutyrate => Ectoine. N(gamma)-Acetyldiaminobutyrate <=> H2O + Ectoine (R06979, EC 4.2.1.108). Catalysed by L-ectoine synthase: HCH_01508.

## Reaction sequence 3
1) 3-Phospho-D-glycerate <=> 3-Phosphonooxypyruvate. 3-Phospho-D-glycerate + NAD+ <=> 3-Phosphonooxypyruvate + NADH + H+ (R01513, EC 1.1.1.95). Catalysed by D-3-phosphoglycerate dehydrogenase / 2-oxoglutarate reductase: serA (HCH_01646).
2) 3-Phosphonooxypyruvate <=> O-Phospho-L-serine. O-Phospho-L-serine + 2-Oxoglutarate <=> 3-Phosphonooxypyruvate + L-Glutamate (R04173, EC 2.6.1.52). Catalysed by phosphoserine aminotransferase: serC (HCH_04982).
3) O-Phospho-L-serine => L-Serine. O-Phospho-L-serine + H2O <=> L-Serine + Orthophosphate (R00582, EC 3.1.3.3). Catalysed by phosphoserine phosphatase: serB (HCH_05403); phosphoserine / homoserine phosphotransferase: thrH.

## Reaction sequence 4
1) Choline => Betaine aldehyde. Choline + Acceptor <=> Betaine aldehyde + Reduced acceptor (R01025, EC 1.1.99.1). Catalysed by choline dehydrogenase: betA (HCH_00851).
2) Betaine aldehyde => Betaine. Betaine aldehyde + NAD+ + H2O <=> Betaine + NADH + 2 H+ (R02565, EC 1.2.1.8). Catalysed by betaine-aldehyde dehydrogenase: betB (HCH_00850). Alternatively: Betaine aldehyde + NADP+ + H2O <=> Betaine + NADPH + 2 H+ (R02566, EC 1.2.1.8). Catalysed by betaine-aldehyde dehydrogenase: betB.

## Reaction sequence 5
1) Glycine + Lipoylprotein <=> [Protein]-S8-aminomethyldihydrolipoyllysine + CO2 (R03425, EC 1.4.4.2). Catalysed by glycine cleavage system P protein (glycine dehydrogenase): gcvP (HCH_03861).
2) [Protein]-S8-aminomethyldihydrolipoyllysine + Tetrahydrofolate <=> Dihydrolipoylprotein + 5,10-Methylenetetrahydrofolate + Ammonia (R04125, EC 2.1.2.10). Catalysed by glycine cleavage system T protein (aminomethyltransferase): gcvT (HCH_03858).
3) Dihydrolipoylprotein => Lipoylprotein. Dihydrolipoylprotein + NAD+ <=> Lipoylprotein + NADH + H+ (R03815, EC 1.8.1.4). Catalysed by dihydrolipoyl dehydrogenase: lpdA2 (HCH_04743), HCH_00152, lpdA1 (HCH_00873).
4) From the substrate of step 2: Glycine + Tetrahydrofolate => Ammonia + 5,10-Methylenetetrahydrofolate. Glycine + Tetrahydrofolate + NAD+ <=> 5,10-Methylenetetrahydrofolate + Ammonia + CO2 + NADH + H+ (R01221, EC 1.4.1.27). Catalysed by glycine cleavage system P protein (glycine dehydrogenase): gcvP; dihydrolipoyl dehydrogenase: lpdA2, HCH_00152, lpdA1; glycine cleavage system T protein (aminomethyltransferase): gcvT; glycine cleavage system H protein: gcvH2 (HCH_05990), gcvH1 (HCH_03862).

## Further reactions
* Glycine <=> L-Serine. 5,10-Methylenetetrahydrofolate + Glycine + H2O <=> Tetrahydrofolate + L-Serine (R00945, EC 2.1.2.1). Catalysed by glycine hydroxymethyltransferase: HCH_03860, HCH_05959.
* L-Serine => Pyruvate. L-Serine <=> Pyruvate + Ammonia (R00220, EC 4.3.1.17, 4.3.1.19). Catalysed by L-serine dehydratase: sdaA (HCH_03859); threonine dehydratase: ilvA (HCH_01063), HCH_04506; L-serine/L-threonine ammonia-lyase: HCH_03183.
* L-Serine + L-Homocysteine => L-Cystathionine. L-Serine + L-Homocysteine <=> L-Cystathionine + H2O (R01290, EC 4.2.1.22). Catalysed by cystathionine beta-synthase: HCH_03693.
* Ectoine => 5-Hydroxyectoine. Ectoine + 2-Oxoglutarate + Oxygen <=> 5-Hydroxyectoine + Succinate + CO2 (R08050, EC 1.14.11.55). Catalysed by ectoine hydroxylase: HCH_01507.
* L-Threonine <=> Glycine. L-Threonine <=> Glycine + Acetaldehyde (R00751, EC 4.1.2.48). Catalysed by threonine aldolase: HCH_00857.
* Glycine <=> L-2-Amino-3-oxobutanoic acid. Acetyl-CoA + Glycine <=> CoA + L-2-Amino-3-oxobutanoic acid (R00371, EC 2.3.1.29). Catalysed by glycine C-acetyltransferase: kbl (HCH_01633).
* Glycine <=> Glyoxylate. Glycine + 2-Oxoglutarate <=> Glyoxylate + L-Glutamate (R00372, EC 2.6.1.44). Catalysed by alanine-glyoxylate transaminase / serine-glyoxylate transaminase / serine-pyruvate transaminase: HCH_05345.
* Glycine <=> L-Allothreonine. L-Allothreonine <=> Glycine + Acetaldehyde (R06171, EC 4.1.2.48). Catalysed by threonine aldolase: HCH_00857.
* L-Allothreonine => L-2-Amino-3-oxobutanoic acid. L-Allothreonine + NADP+ <=> L-2-Amino-3-oxobutanoic acid + NADPH + H+ (R10851, EC 1.1.1.381). Catalysed by 3-hydroxy acid dehydrogenase / malonic semialdehyde reductase: HCH_01977.
* L-Threonine => 2-Oxobutanoate. L-Threonine <=> 2-Oxobutanoate + Ammonia (R00996, EC 4.3.1.19). Catalysed by threonine dehydratase: ilvA, HCH_04506; L-serine/L-threonine ammonia-lyase: HCH_03183.
* L-Threonine => L-2-Amino-3-oxobutanoic acid. L-Threonine + NAD+ <=> L-2-Amino-3-oxobutanoic acid + NADH + H+ (R01465, EC 1.1.1.103). Catalysed by threonine 3-dehydrogenase: tdh (HCH_01632).
* L-Serine <=> Hydroxypyruvate. L-Serine + Pyruvate <=> Hydroxypyruvate + L-Alanine (R00585, EC 2.6.1.51). Catalysed by alanine-glyoxylate transaminase / serine-glyoxylate transaminase / serine-pyruvate transaminase: HCH_05345.
* L-Serine <=> Glycine. L-Serine + Glyoxylate <=> Hydroxypyruvate + Glycine (R00588, EC 2.6.1.45). Catalysed by alanine-glyoxylate transaminase / serine-glyoxylate transaminase / serine-pyruvate transaminase: HCH_05345.
* L-Serine <=> D-Serine (R00589, EC 5.1.1.10). Catalysed by amino-acid racemase: HCH_00437.
* D-Serine <=> Pyruvate. D-Serine <=> Pyruvate + Ammonia (R00221, EC 4.3.1.18). Catalysed by D-serine dehydratase: dsdA (HCH_02978).
* L-Serine => L-Cysteine. L-Serine + Hydrogen sulfide <=> L-Cysteine + H2O (R00891, EC 4.2.1.22). Catalysed by cystathionine beta-synthase: HCH_03693.
* L-Serine => Phosphatidylserine. CDP-diacylglycerol + L-Serine <=> CMP + Phosphatidylserine (R01800, EC 2.7.8.8). Catalysed by CDP-diacylglycerol---serine O-phosphatidyltransferase: pssA (HCH_05913).
* L-Serine => L-Tryptophan. L-Serine + Indoleglycerol phosphate <=> L-Tryptophan + D-Glyceraldehyde 3-phosphate + H2O (R02722, EC 4.2.1.20). Catalysed by tryptophan synthase alpha chain: trpA2 (HCH_06959), trpA1 (HCH_02437); tryptophan synthase beta chain: trpB2 (HCH_06958), trpB1 (HCH_02436).
* D-Glycerate <=> Hydroxypyruvate. D-Glycerate + NAD+ <=> Hydroxypyruvate + NADH + H+ (R01388, EC 1.1.1.29, 1.1.1.81). Catalysed by glycerate dehydrogenase: HCH_01519; glyoxylate/hydroxypyruvate reductase: HCH_06811.
* D-Glycerate <=> Hydroxypyruvate. D-Glycerate + NADP+ <=> Hydroxypyruvate + NADPH + H+ (R01392, EC 1.1.1.79, 1.1.1.81). Catalysed by glyoxylate/hydroxypyruvate reductase: HCH_06811.
* D-Glycerate => 2-Phospho-D-glycerate. D-Glycerate + ATP <=> 2-Phospho-D-glycerate + ADP (R08572, EC 2.7.1.165). Catalysed by glycerate 2-kinase: garK (HCH_01301).
* 2-Phospho-D-glycerate <=> 3-Phospho-D-glycerate (R01518, EC 5.4.2.12). Catalysed by 2,3-bisphosphoglycerate-independent phosphoglycerate mutase: gpmI (HCH_01352).

This pathway is Glycine, serine and threonine metabolism - Hahella chejuensis.
KEGG pathway hch00260
Class: Metabolism > Amino acid metabolism

## Modules complete in this genome
* Serine biosynthesis, glycerate-3P => serine (M00020)
* Ectoine biosynthesis, aspartate => ectoine (M00033)
* Threonine biosynthesis, aspartate => homoserine => threonine (M00018)
* Betaine biosynthesis, choline => betaine (M00555)
* Glycine cleavage system (M00621)
